Organism: Ananas comosus
Source: MapMan bin assignment (PLAZA 5.0)

Genes assigned to this bin (2):
- LOC109711611 (ATP-dependent zinc metalloprotease FTSH 6, chloroplastic)
- LOC109727320 (ATP-dependent zinc metalloprotease FTSH 2, chloroplastic)

MapMan bin: Photosynthesis > photophosphorylation > photosystem II > repair and reassembly cycle > protease (FtsH2/8)
Identifier: 1.1.1.4.2
Parent bin: Photosynthesis > photophosphorylation > photosystem II > repair and reassembly cycle
